Organism: Fusarium pseudocircinatum. Proteins placed by automatic annotation (unreviewed entries).

Sub-pathway: acetoacetyl-CoA from succinyl-CoA
Step 1 of 1: 3-oxoacid CoA-transferase (EC 2.8.3.5). Genes: FPCIR_9757 (A0A8H5L0I0), FPCIR_7138 (A0A8H5LDL5), FPCIR_8549 (A0A8H5P1J7), FPCIR_2565 (A0A8H5PM05)
  a 3-oxo acid + succinyl-CoA = a 3-oxoacyl-CoA + succinate [RHEA:24564]

Pathway: succinyl-CoA degradation (ketone metabolism) in Fusarium pseudocircinatum.
